Menaquinone biosynthesis in Micromonospora coxensis

Class: Quinol/quinone metabolism. Proteins placed by automatic annotation (unreviewed entries).

Sub-pathway: menaquinol from 1,4-dihydroxy-2-naphthoate
Step 2 of 2: demethylmenaquinone methyltransferase (EC 2.1.1.163). Genes: menG (GA0070614_3574, A0A1C5IXD2)
  a 2-demethylmenaquinol + S-adenosyl-L-methionine = a menaquinol + S-adenosyl-L-homocysteine + H(+) [RHEA:42640]

Not placed at a step:
Member: futalosine hydrolase (EC 3.2.2.26). Genes: mqnB (GA0070614_3729, A0A1C5J026)
  futalosine + H2O = dehypoxanthine futalosine + hypoxanthine [RHEA:25904]
Member: aminodeoxyfutalosine synthase (EC 2.5.1.120). Genes: mqnE (GA0070614_3548, A0A1C5IXW2)
  3-[(1-carboxyvinyl)-oxy]benzoate + S-adenosyl-L-methionine + H2O = 6-amino-6-deoxyfutalosine + hydrogencarbonate + L-methionine + H(+) [RHEA:33075]
Member: cyclic dehypoxanthinyl futalosine synthase (EC 1.21.98.1). Genes: mqnC (GA0070614_3571, A0A1C5IYB3)
  dehypoxanthine futalosine + S-adenosyl-L-methionine = cyclic dehypoxanthinylfutalosinate + 5'-deoxyadenosine + L-methionine + H(+) [RHEA:33083]
Member: 5,8-dihydroxy-2-naphthoate synthase (EC 4.1.99.29). Genes: mqnD (GA0070614_3727, A0A1C5J028)
  cyclic dehypoxanthinylfutalosinate = 1,4-dihydroxy-6-naphthoate + dihydroxyacetone [RHEA:33087]
Member: chorismate dehydratase (EC 4.2.1.151). Genes: mqnA (GA0070614_3562, A0A1C5IYN2)
  chorismate = 3-[(1-carboxyvinyl)-oxy]benzoate + H2O [RHEA:40051]
